Peptidoglycan biosynthesis in Sporofaciens musculi

Class: Cell wall biogenesis. Proteins placed by automatic annotation (unreviewed entries).

Member: D-alanine--D-alanine ligase (EC 6.3.2.4). Genes: vanG (GN277_10165, A0A7X3SIN1), ddl (GN277_25940, A0A7X3SLN9)
  2 D-alanine + ATP = D-alanyl-D-alanine + ADP + phosphate + H(+) [RHEA:11224]
Member: UDP-N-acetylmuramate dehydrogenase (EC 1.3.1.98). Genes: murB (GN277_04940, A0A7X3MEE3)
  UDP-N-acetyl-alpha-D-muramate + NADP(+) = UDP-N-acetyl-3-O-(1-carboxyvinyl)-alpha-D-glucosamine + NADPH + H(+) [RHEA:12248]
Member: glutamate racemase (EC 5.1.1.3). Genes: murI (GN277_25000, A0A7X3SLE6)
  L-glutamate = D-glutamate [RHEA:12813]
Member: UDP-N-acetylmuramoyl-L-alanine--D-glutamate ligase (EC 6.3.2.9). Genes: murD (GN277_16100, A0A7X3MI47)
  UDP-N-acetyl-alpha-D-muramoyl-L-alanine + D-glutamate + ATP = UDP-N-acetyl-alpha-D-muramoyl-L-alanyl-D-glutamate + ADP + phosphate + H(+) [RHEA:16429]
Member: UDP-N-acetylglucosamine 1-carboxyvinyltransferase (EC 2.5.1.7). Genes: murA (GN277_02910, A0A7X3MDM4)
  phosphoenolpyruvate + UDP-N-acetyl-alpha-D-glucosamine = UDP-N-acetyl-3-O-(1-carboxyvinyl)-alpha-D-glucosamine + phosphate [RHEA:18681]
Member: UDP-N-acetylmuramate--L-alanine ligase (EC 6.3.2.8). Genes: murC (GN277_26715, A0A7X3MLT9)
  UDP-N-acetyl-alpha-D-muramate + L-alanine + ATP = UDP-N-acetyl-alpha-D-muramoyl-L-alanine + ADP + phosphate + H(+) [RHEA:23372]
Member: UDP-N-acetylmuramoyl-L-alanyl-D-glutamate--2,6-diaminopimelate ligase (EC 6.3.2.13). Genes: murE (GN277_20110, A0A7X3MJU1)
  UDP-N-acetyl-alpha-D-muramoyl-L-alanyl-D-glutamate + meso-2,6-diaminopimelate + ATP = UDP-N-acetyl-alpha-D-muramoyl-L-alanyl-gamma-D-glutamyl-meso-2,6-diaminopimelate + ADP + phosphate + H(+) [RHEA:23676]
Member: peptidoglycan glycosyltransferase (EC 2.4.99.28). Genes: GN277_06640 (A0A7X3MEW4)
  [GlcNAc-(1->4)-Mur2Ac(oyl-L-Ala-gamma-D-Glu-L-Lys-D-Ala-D-Ala)](n)-di-trans,octa-cis-undecaprenyl diphosphate + beta-D-GlcNAc-(1->4)-Mur2Ac(oyl-L-Ala-gamma-D-Glu-L-Lys-D-Ala-D-Ala)-di-trans,octa-cis-undecaprenyl diphosphate = [GlcNAc-(1->4)-Mur2Ac(oyl-L-Ala-gamma-D-Glu-L-Lys-D-Ala-D-Ala)](n+1)-di-trans,octa-cis-undecaprenyl diphosphate + di-trans,octa-cis-undecaprenyl diphosphate + H(+) [RHEA:23708]
Member: UDP-N-acetylmuramoyl-tripeptide--D-alanyl-D-alanine ligase (EC 6.3.2.10). Genes: murF (GN277_25945, A0A7X3SLS4)
  D-alanyl-D-alanine + UDP-N-acetyl-alpha-D-muramoyl-L-alanyl-gamma-D-glutamyl-meso-2,6-diaminopimelate + ATP = UDP-N-acetyl-alpha-D-muramoyl-L-alanyl-gamma-D-glutamyl-meso-2,6-diaminopimeloyl-D-alanyl-D-alanine + ADP + phosphate + H(+) [RHEA:28374]
Member: phospho-N-acetylmuramoyl-pentapeptide-transferase (EC 2.7.8.13). Genes: mraY (GN277_16105, A0A7X3SJW2)
  UDP-N-acetyl-alpha-D-muramoyl-L-alanyl-gamma-D-glutamyl-meso-2,6-diaminopimeloyl-D-alanyl-D-alanine + di-trans,octa-cis-undecaprenyl phosphate = di-trans,octa-cis-undecaprenyl diphospho-N-acetyl-alpha-D-muramoyl-L-alanyl-D-glutamyl-meso-2,6-diaminopimeloyl-D-alanyl-D-alanine + UMP [RHEA:28386]
Member: undecaprenyldiphospho-muramoylpentapeptide beta-N-acetylglucosaminyltransferase (EC 2.4.1.227). Genes: murG (GN277_02130, A0A7X3SHE5)
  di-trans,octa-cis-undecaprenyl diphospho-N-acetyl-alpha-D-muramoyl-L-alanyl-D-glutamyl-meso-2,6-diaminopimeloyl-D-alanyl-D-alanine + UDP-N-acetyl-alpha-D-glucosamine = di-trans,octa-cis-undecaprenyl diphospho-[N-acetyl-alpha-D-glucosaminyl-(1->4)]-N-acetyl-alpha-D-muramoyl-L-alanyl-D-glutamyl-meso-2,6-diaminopimeloyl-D-alanyl-D-alanine + UDP + H(+) [RHEA:31227]
Member: lipid II isoglutaminyl synthase (glutamine-hydrolyzing) (EC 6.3.5.13); glutaminase (EC 3.5.1.2). Genes: gatD (GN277_20290, A0A7X3SKK3)
  beta-D-GlcNAc-(1->4)-Mur2Ac(oyl-L-Ala-gamma-D-Glu-L-Lys-D-Ala-D-Ala)-di-trans,octa-cis-undecaprenyl diphosphate + L-glutamine + ATP + H2O = beta-D-GlcNAc-(1->4)-Mur2Ac(oyl-L-Ala-D-isoglutaminyl-L-Lys-D-Ala-D-Ala)-di-trans,octa-cis-undecaprenyl diphosphate + L-glutamate + ADP + phosphate + H(+) [RHEA:57928]
  L-glutamine + H2O = L-glutamate + NH4(+) [RHEA:15889]
Member: lipid II isoglutaminyl synthase (glutamine-hydrolyzing) (EC 6.3.5.13). Genes: murT (GN277_20295, A0A7X3SKQ1)
  beta-D-GlcNAc-(1->4)-Mur2Ac(oyl-L-Ala-gamma-D-Glu-L-Lys-D-Ala-D-Ala)-di-trans,octa-cis-undecaprenyl diphosphate + L-glutamine + ATP + H2O = beta-D-GlcNAc-(1->4)-Mur2Ac(oyl-L-Ala-D-isoglutaminyl-L-Lys-D-Ala-D-Ala)-di-trans,octa-cis-undecaprenyl diphosphate + L-glutamate + ADP + phosphate + H(+) [RHEA:57928]
  beta-D-GlcNAc-(1->4)-Mur2Ac(oyl-L-Ala-gamma-D-Glu-L-Lys-D-Ala-D-Ala)-di-trans,octa-cis-undecaprenyl diphosphate + ATP = beta-D-GlcNAc-(1->4)-Mur2Ac(oyl-L-Ala-gamma-D-O-P-Glu-L-Lys-D-Ala-D-Ala)-di-trans,octa-cis-undecaprenyl diphosphate + ADP [RHEA:59488]
  beta-D-GlcNAc-(1->4)-Mur2Ac(oyl-L-Ala-gamma-D-O-P-Glu-L-Lys-D-Ala-D-Ala)-di-trans,octa-cis-undecaprenyl diphosphate + NH4(+) = beta-D-GlcNAc-(1->4)-Mur2Ac(oyl-L-Ala-D-isoglutaminyl-L-Lys-D-Ala-D-Ala)-di-trans,octa-cis-undecaprenyl diphosphate + phosphate + H(+) [RHEA:57932]
Other members. Genes: GN277_01055 (A0A7X3MD52), GN277_11410 (A0A7X3MGF6), GN277_13310 (A0A7X3MH44), GN277_13700 (A0A7X3MH98), GN277_27025 (A0A7X3MM39), GN277_12720 (A0A7X3SJB6)
